Glutamine biosynthesis in Nicoliella spurrieriana SGEP1 A5

Genome GCF_023380205.1 (Bacilli); 1 of 6 orthologous groups present.

- GlnA, Glutamine synthetase (COG0174; EC 6.3.1.2): MOO44_RS07270 (WP_260116473.1, 447 aa)
Not found in this genome: GdhA (COG0334), GltB1 (COG0067), GltB2 (COG0069), GltB3 (COG0070), GltD (COG0493)
